Lipid metabolism > fatty acid metabolism > acetyl-CoA carboxylation > polymeric acetyl-CoA carboxylase complex > regulatory protein *(CTI)
Solanum tuberosum, MapMan bin assignment (Mercator4 v7, UniTato)

Identifier: 5.1.3.2.4
Parent bin: Lipid metabolism > fatty acid metabolism > acetyl-CoA carboxylation > polymeric acetyl-CoA carboxylase complex

Genes assigned to this bin (3):
- Soltu.DM.03G020470
- Soltu.DM.04G037860
- Soltu.DM.12G004800
